Histidine metabolism - Acidithiobacillus ferrianus
KEGG pathway afh00340
Organism: Acidithiobacillus ferrianus (Prokaryotes > Bacteria > other Pseudomonadota > Acidithiobacillus)
Derived from the reference map by orthology, which does not show that the pathway is active here.
Only part of this genome's gene assignments is listed here.
Class: Metabolism > Amino acid metabolism

[Histidine biosynthesis, PRPP => histidine (module M00026, complete in this genome)]
1. 5-Phospho-alpha-D-ribose 1-diphosphate <=> 1-(5-Phospho-D-ribosyl)-ATP. 1-(5-Phospho-D-ribosyl)-ATP + Diphosphate <=> ATP + 5-Phospho-alpha-D-ribose 1-diphosphate (R01071, EC 2.4.2.17). Catalysed by ATP phosphoribosyltransferase: hisG (GL267_000915).
2. 1-(5-Phospho-D-ribosyl)-ATP => Phosphoribosyl-AMP. 1-(5-Phospho-D-ribosyl)-ATP + H2O <=> Phosphoribosyl-AMP + Diphosphate (R04035, EC 3.6.1.31). Catalysed by phosphoribosyl-AMP cyclohydrolase / phosphoribosyl-ATP pyrophosphohydrolase: hisIE (GL267_000880).
3. Phosphoribosyl-AMP => 5-(5-Phospho-D-ribosylaminoformimino)-1-(5-phosphoribosyl)-imidazole-4-carboxamide. Phosphoribosyl-AMP + H2O <=> 5-(5-Phospho-D-ribosylaminoformimino)-1-(5-phosphoribosyl)-imidazole-4-carboxamide (R04037, EC 3.5.4.19). Catalysed by phosphoribosyl-AMP cyclohydrolase / phosphoribosyl-ATP pyrophosphohydrolase: hisIE.
4. 5-(5-Phospho-D-ribosylaminoformimino)-1-(5-phosphoribosyl)-imidazole-4-carboxamide <=> N-(5'-Phospho-D-1'-ribulosylformimino)-5-amino-1-(5''-phospho-D-ribosyl)-4-imidazolecarboxamide (R04640, EC 5.3.1.16). Catalysed by phosphoribosylformimino-5-aminoimidazole carboxamide ribotide isomerase: hisA (GL267_000890).
5. N-(5'-Phospho-D-1'-ribulosylformimino)-5-amino-1-(5''-phospho-D-ribosyl)-4-imidazolecarboxamide => D-erythro-1-(Imidazol-4-yl)glycerol 3-phosphate. N-(5'-Phospho-D-1'-ribulosylformimino)-5-amino-1-(5''-phospho-D-ribosyl)-4-imidazolecarboxamide + L-Glutamine <=> D-erythro-1-(Imidazol-4-yl)glycerol 3-phosphate + 1-(5'-Phosphoribosyl)-5-amino-4-imidazolecarboxamide + L-Glutamate (R04558, EC 4.3.2.10). Catalysed by imidazole glycerol-phosphate synthase subunit HisF: hisF (GL267_000885); imidazole glycerol-phosphate synthase subunit HisH: hisH (GL267_000895).
6. D-erythro-1-(Imidazol-4-yl)glycerol 3-phosphate => 3-(Imidazol-4-yl)-2-oxopropyl phosphate. Reaction R03457.
7. 3-(Imidazol-4-yl)-2-oxopropyl phosphate <=> L-Histidinol phosphate. L-Histidinol phosphate + 2-Oxoglutarate <=> 3-(Imidazol-4-yl)-2-oxopropyl phosphate + L-Glutamate (R03243, EC 2.6.1.9). Catalysed by histidinol-phosphate aminotransferase: hisC (GL267_000435), hisC (GL267_000905), hisC (GL267_011765).
8. L-Histidinol phosphate => L-Histidinol. Reaction R03013.
9. L-Histidinol => L-Histidinal. L-Histidinol + NAD+ <=> L-Histidinal + NADH + H+ (R03012, EC 1.1.1.23). Catalysed by histidinol dehydrogenase: hisD (GL267_000910).
10. L-Histidinal => L-Histidine. L-Histidinal + H2O + NAD+ <=> L-Histidine + NADH + H+ (R01163, EC 1.1.1.23). Catalysed by histidinol dehydrogenase: hisD.

[Further reactions]
* L-Glutamate + L-Cysteine => gamma-L-Glutamyl-L-cysteine. ATP + L-Glutamate + L-Cysteine <=> ADP + Orthophosphate + gamma-L-Glutamyl-L-cysteine (R00894, EC 6.3.2.2). Catalysed by glutamate---cysteine ligase: gshA (GL267_000750).

[Modules complete in this genome]
* Histidine biosynthesis, PRPP => histidine (M00026)
